Protein modification > glycosylation > O-linked glycosylation > hydroxyproline O-linked glycosylation > arabinosyltransferase (RRA)
Chara braunii, MapMan bin assignment (PLAZA 5.0)

Identifier: 18.1.2.1.4
Parent bin: Protein modification > glycosylation > O-linked glycosylation > hydroxyproline O-linked glycosylation

Genes assigned to this bin (2):
- CBR_g4006
- CBR_g4005
